Organism: Methylobacterium pseudosasicola. Proteins placed by automatic annotation (unreviewed entries).

Sub-pathway: betaine from betaine aldehyde
Step 1 of 1: betaine-aldehyde dehydrogenase (EC 1.2.1.8); choline dehydrogenase (EC 1.1.99.1). Genes: betA (SAMN05192568_1003273, A0A1I4GVR8)
  betaine aldehyde + NAD(+) + H2O = glycine betaine + NADH + 2 H(+) [RHEA:15305]
  choline + A = betaine aldehyde + AH2 [RHEA:17433]

Not placed at a step:
Other members. Genes: betI (SAMN05192568_1003268, A0A1I4GVX5)

Pathway: betaine biosynthesis via choline pathway (amine and polyamine biosynthesis) in Methylobacterium pseudosasicola.
